# Methylglyoxal Degradation II (SMP0532153)

Organism: Oxalobacter formigenes OXCC13
Category: Metabolite Pathway / Metabolic
Propagated by homology from SMP0002096

## Proteins
Uncharacterized protein

## Genes in the diagram
OFBG_01251, OFBG_00955

## Compounds and other labels in the diagram
Acetyl-CoA; an ubiquinol ; D-Lactic acid; FAD; Hydrogen Ion; L-Threonine; Protein; Pyruvaldehyde; Pyruvate; Pyruvic acid; ubiquinone; Water

## Description
The most common pathway for methylglyoxal detoxification is the glyoxalase system, which is composed of two enzymes that together convert methylglyoxal to (R)-lactate in the presence of glutathione. However, in E. coli, a single enzyme, glyoxalase III, catalyzes this conversion in a single step without involvement of glutathione. Activity of glyoxalase III increases at the transition to stationary phase and expression is dependent on RpoS, suggesting that this pathway may be important during stationary phase. (EcoCyc)